Nicotinate and nicotinamide metabolism - Natrinema versiforme
KEGG pathway nvr00760
Organism: Natrinema versiforme (Prokaryotes > Archaea > Methanobacteriota > Natrinema)
The steps and any description are KEGG's general ones. This genome's genes are matched to them by orthology.
Class: Metabolism > Metabolism of cofactors and vitamins

[NAD biosynthesis, aspartate => quinolinate => NAD (module M00115, partly present)]
1) L-Aspartate => Iminoaspartate. L-Aspartate + Oxygen <=> Iminoaspartate + Hydrogen peroxide (R00481, EC 1.4.3.16). Catalysed by L-aspartate oxidase: FEJ81_16830.
2) Iminoaspartate => Quinolinate. Quinolinate + 2 H2O + Orthophosphate <=> Iminoaspartate + Glycerone phosphate (R04292, EC 2.5.1.72). Catalysed by quinolinate synthase: nadA (FEJ81_16835).
3) Quinolinate => Nicotinate D-ribonucleotide. Nicotinate D-ribonucleotide + Diphosphate + CO2 <=> Quinolinate + 5-Phospho-alpha-D-ribose 1-diphosphate (R03348, EC 2.4.2.19). Catalysed by nicotinate-nucleotide pyrophosphorylase (carboxylating): nadC (FEJ81_16825).
4) Nicotinate D-ribonucleotide <=> Deamino-NAD+. ATP + Nicotinate D-ribonucleotide <=> Diphosphate + Deamino-NAD+ (R03005, EC 2.7.7.1). Catalysed by nicotinamide-nucleotide adenylyltransferase: FEJ81_15370.
5) Deamino-NAD+ => NAD+. ATP + Deamino-NAD+ + Ammonia <=> AMP + Diphosphate + NAD+ (R00189, EC 6.3.1.5). Catalysed by NAD+ synthase: FEJ81_01800, FEJ81_16865, nadE (FEJ81_21580).

[Further reactions]
* Maleamate => Maleic acid. Maleic acid + Ammonia <=> Maleamate + H2O (R03540, EC 3.5.1.107). Catalysed by maleamate amidohydrolase: FEJ81_22610.
* Maleic acid <=> Fumarate (R01087, EC 5.2.1.1). Catalysed by maleate isomerase: FEJ81_01430.
* Succinate semialdehyde => Succinate. Succinate semialdehyde + NAD+ + H2O <=> Succinate + NADH + H+ (R00713, EC 1.2.1.16). Catalysed by succinate-semialdehyde dehydrogenase / glutarate-semialdehyde dehydrogenase: FEJ81_09630, FEJ81_13405, FEJ81_20655.
* Succinate semialdehyde => Succinate. Succinate semialdehyde + NADP+ + H2O <=> Succinate + NADPH + H+ (R00714, EC 1.2.1.16, 1.2.1.79). Catalysed by succinate-semialdehyde dehydrogenase / glutarate-semialdehyde dehydrogenase: FEJ81_09630, FEJ81_13405, FEJ81_20655.
* Nicotinate D-ribonucleotide <=> Nicotinate. Nicotinate D-ribonucleotide + Diphosphate + ADP + Orthophosphate <=> Nicotinate + 5-Phospho-alpha-D-ribose 1-diphosphate + ATP + H2O + H+ (R01724, EC 6.3.4.21). Catalysed by nicotinate phosphoribosyltransferase: FEJ81_16770.
* Nicotinate D-ribonucleotide => Nicotinate D-ribonucleoside. Nicotinate D-ribonucleotide + H2O <=> Nicotinate D-ribonucleoside + Orthophosphate (R03346, EC 3.1.3.5). Catalysed by 5'/3'-nucleotidase: surE (FEJ81_13745), surE (FEJ81_14085).
* Nicotinamide D-ribonucleotide <=> NAD+. ATP + Nicotinamide D-ribonucleotide <=> Diphosphate + NAD+ (R00137, EC 2.7.7.1). Catalysed by nicotinamide-nucleotide adenylyltransferase: FEJ81_15370.
* NAD+ => NADP+. ATP + NAD+ <=> ADP + NADP+ (R00104, EC 2.7.1.23). Catalysed by NAD+ kinase: FEJ81_12875, FEJ81_16900.
* NAD+ => Nicotinamide. NAD+ + Histone N6-acetyl-L-lysine + H2O <=> Nicotinamide + Histone-L-lysine + O-Acetyl-ADP-ribose + H+ (R10633, EC 2.3.1.286). Catalysed by NAD-dependent protein deacetylase/lipoamidase: FEJ81_04885.
* NAD+ => Nicotinamide. NAD+ + Protein N6-acetyl-L-lysine + H2O <=> Nicotinamide + Protein lysine + O-Acetyl-ADP-ribose + H+ (R10634, EC 2.3.1.286). Catalysed by NAD-dependent protein deacetylase/lipoamidase: FEJ81_04885.
* Nicotinamide D-ribonucleotide => Nicotinate D-ribonucleotide. Nicotinamide D-ribonucleotide + H2O <=> Nicotinate D-ribonucleotide + Ammonia (R02322, EC 3.5.1.42). Catalysed by nicotinamide-nucleotide amidase: FEJ81_07370.
* Nicotinamide D-ribonucleotide => Nicotinamide-beta-riboside. Nicotinamide D-ribonucleotide + H2O <=> Nicotinamide-beta-riboside + Orthophosphate (R02323, EC 3.1.3.5). Catalysed by 5'/3'-nucleotidase: surE.
